Organism: Paracellulophaga tyrosinoxydans. Proteins placed by automatic annotation (unreviewed entries).

Sub-pathway: protein N(6)-(lipoyl)lysine from octanoyl-[acyl-carrier-protein]
Step 1 of 2: lipoyl(octanoyl) transferase (EC 2.3.1.181). Genes: lipB (SAMN05660703_1421, A0A1W1ZEK0)
  octanoyl-[ACP] + L-lysyl-[protein] = N(6)-octanoyl-L-lysyl-[protein] + holo-[ACP] + H(+) [RHEA:17665]
Step 2 of 2: lipoyl synthase (EC 2.8.1.8). Genes: lipA (SAMN05660703_0088, A0A1W1Y769)
  [[Fe-S] cluster scaffold protein carrying a second [4Fe-4S](2+) cluster] + N(6)-octanoyl-L-lysyl-[protein] + 2 oxidized [2Fe-2S]-[ferredoxin] + 2 S-adenosyl-L-methionine + 4 H(+) = [[Fe-S] cluster scaffold protein] + N(6)-[(R)-dihydrolipoyl]-L-lysyl-[protein] + 4 Fe(3+) + 2 hydrogen sulfide + 2 5'-deoxyadenosine + 2 L-methionine + 2 reduced [2Fe-2S]-[ferredoxin] [RHEA:16585]

Pathway: protein lipoylation via endogenous pathway (protein modification) in Paracellulophaga tyrosinoxydans.
